Organism: Corynebacterium choanae. Proteins placed by automatic annotation (unreviewed entries).

Sub-pathway: 4-methyl-5-(2-phosphoethyl)-thiazole from 5-(2-hydroxyethyl)-4-methylthiazole
Step 1 of 1: hydroxyethylthiazole kinase (EC 2.7.1.50). Genes: thiM (CCHOA_05605, A0A3G6J5Z3)
  5-(2-hydroxyethyl)-4-methylthiazole + ATP = 4-methyl-5-(2-phosphooxyethyl)-thiazole + ADP + H(+) [RHEA:24212]

Sub-pathway: thiamine phosphate from 4-amino-2-methyl-5-diphosphomethylpyrimidine and 4-methyl-5-(2-phosphoethyl)-thiazole
Step 1 of 1: thiamine phosphate synthase (EC 2.5.1.3). Genes: thiE (CCHOA_05600, A0A3G6JAL5)
  2-[(2R,5Z)-2-carboxy-4-methylthiazol-5(2H)-ylidene]ethyl phosphate + 4-amino-2-methyl-5-(diphosphooxymethyl)pyrimidine + 2 H(+) = thiamine phosphate + CO2 + diphosphate [RHEA:47844]
  4-methyl-5-(2-phosphooxyethyl)-thiazole + 4-amino-2-methyl-5-(diphosphooxymethyl)pyrimidine + H(+) = thiamine phosphate + diphosphate [RHEA:22328]
  2-(2-carboxy-4-methylthiazol-5-yl)ethyl phosphate + 4-amino-2-methyl-5-(diphosphooxymethyl)pyrimidine + 2 H(+) = thiamine phosphate + CO2 + diphosphate [RHEA:47848]
Step 1 of 1: thiamine phosphate synthase (EC 2.5.1.3); hydroxymethylpyrimidine kinase (EC 2.7.1.49); phosphooxymethylpyrimidine kinase (EC 2.7.4.7). Genes: thiD (CCHOA_05595, A0A3G6J6F5)
  2-[(2R,5Z)-2-carboxy-4-methylthiazol-5(2H)-ylidene]ethyl phosphate + 4-amino-2-methyl-5-(diphosphooxymethyl)pyrimidine + 2 H(+) = thiamine phosphate + CO2 + diphosphate [RHEA:47844]
  2-(2-carboxy-4-methylthiazol-5-yl)ethyl phosphate + 4-amino-2-methyl-5-(diphosphooxymethyl)pyrimidine + 2 H(+) = thiamine phosphate + CO2 + diphosphate [RHEA:47848]
  4-methyl-5-(2-phosphooxyethyl)-thiazole + 4-amino-2-methyl-5-(diphosphooxymethyl)pyrimidine + H(+) = thiamine phosphate + diphosphate [RHEA:22328]
  4-amino-5-hydroxymethyl-2-methylpyrimidine + ATP = 4-amino-2-methyl-5-(phosphooxymethyl)pyrimidine + ADP + H(+) [RHEA:23096]
  4-amino-2-methyl-5-(phosphooxymethyl)pyrimidine + ATP = 4-amino-2-methyl-5-(diphosphooxymethyl)pyrimidine + ADP [RHEA:19893]

Sub-pathway: thiamine diphosphate from thiamine phosphate
Step 1 of 1: thiamine-phosphate kinase (EC 2.7.4.16). Genes: thiL (CCHOA_05020, A0A3G6JAB7)
  thiamine phosphate + ATP = thiamine diphosphate + ADP [RHEA:15913]

Pathway: thiamine diphosphate biosynthesis (cofactor biosynthesis) in Corynebacterium choanae.
